# Lipid metabolism > sphingolipid biosynthesis > serine C-palmitoyltransferase regulator (ORM)

Organism: Chara braunii
Source: MapMan bin assignment (PLAZA 5.0)

Genes assigned to this bin (1):
- CBR_g38199

Identifier: 5.4.2
Parent bin: Lipid metabolism > sphingolipid biosynthesis
